Organism: Polycladomyces abyssicola JIR-001, genome GCF_018326425.1 (Bacilli); 10 of 11 orthologous groups of one pathway present.

- ThiC, 4-amino-2-methyl-5-hydroxymethylpyrimidine (HMP) synthase ThiC (COG0422; EC 4.1.99.17): KI215_RS02635 (WP_212774046.1, 583 aa)
- ThiD, Hydroxymethylpyrimidine/phosphomethylpyrimidine kinase (COG0351; EC 2.7.1.49;EC 2.7.4.7): KI215_RS02855 (WP_212774083.1, 275 aa), KI215_RS04650 (WP_212774409.1, 265 aa)
- ThiS, Sulfur carrier protein ThiS (COG2104): KI215_RS10680 (WP_212772717.1, 67 aa)
- ThiE, Thiamine monophosphate synthase (COG0352; EC 2.5.1.3): KI215_RS04645 (WP_212774408.1, 217 aa), KI215_RS10690 (WP_212772719.1, 226 aa)
- ThiI, Adenylyl- and sulfurtransferase ThiI (COG0301; EC 2.8.1.4): KI215_RS10525 (WP_212772691.1, 399 aa)
- ThiG, Thiazole synthase ThiGH, ThiG subunit (COG2022; EC 2.8.1.10): KI215_RS10675 (WP_212772716.1, 255 aa)
- ThiH, 2-iminoacetate synthase ThiH (COG1060; EC 4.1.99.19): KI215_RS03605 (WP_212774217.1, 366 aa), KI215_RS03610 (WP_212774218.1, 368 aa), KI215_RS04525 (WP_212774387.1, 369 aa)
- ThiL, Thiamine monophosphate kinase (COG0611; EC 2.7.4.16): KI215_RS01595 (WP_212773874.1, 330 aa)
- ThiM, Hydroxyethylthiazole kinase (COG2145; EC 2.7.1.50): KI215_RS12380 (WP_212773030.1, 276 aa)
- ThiN, Thiamine pyrophosphokinase (COG1564; EC 2.7.6.2): KI215_RS09690 (WP_212772549.1, 224 aa)
Not found in this genome: ThiR (COG1992)

Pathway or system: Thiamine biosynthesis.
